Organism: Cenchrus purpureus
Source: MapMan bin assignment (PLAZA 5.0)

Genes assigned to this bin (2):
- GWHGAORA032424
- GWHGAORA043947

MapMan bin: Protein modification > phosphorylation > protein kinase (SCY1)
Identifier: 18.4.15
Parent bin: Protein modification > phosphorylation
